# Butanoate metabolism - Thermococcus paralvinellae
KEGG pathway ths00650
Organism: Thermococcus paralvinellae (Prokaryotes > Archaea > Methanobacteriota > Thermococcus)
Derived from the reference map by orthology, which does not show that the pathway is active here.
Class: Metabolism > Carbohydrate metabolism

Reactions
Acetyl-CoA <=> Acetoacetyl-CoA. 2 Acetyl-CoA <=> CoA + Acetoacetyl-CoA (R00238, EC 2.3.1.9). Catalysed by acetyl-CoA C-acetyltransferase: TES1_1334.
Acetoacetyl-CoA + Acetyl-CoA => (S)-3-Hydroxy-3-methylglutaryl-CoA. (S)-3-Hydroxy-3-methylglutaryl-CoA + CoA <=> Acetyl-CoA + H2O + Acetoacetyl-CoA (R01978, EC 2.3.3.10). Catalysed by hydroxymethylglutaryl-CoA synthase: TES1_1333.
4-Aminobutanoate <=> Succinate semialdehyde. 4-Aminobutanoate + 2-Oxoglutarate <=> Succinate semialdehyde + L-Glutamate (R01648, EC 2.6.1.19). Catalysed by 4-aminobutyrate aminotransferase: TES1_1307, TES1_1534, TES1_1719.
(R)-Acetoin <=> (R,R)-Butane-2,3-diol. (R,R)-Butane-2,3-diol + NAD+ <=> (R)-Acetoin + NADH + H+ (R02946, EC 1.1.1.4). Catalysed by (R,R)-butanediol dehydrogenase / meso-butanediol dehydrogenase / diacetyl reductase: TES1_0121.
Diacetyl => (R)-Acetoin. (R)-Acetoin + NAD+ <=> Diacetyl + NADH + H+ (R02855, EC 1.1.1.303). Catalysed by (R,R)-butanediol dehydrogenase / meso-butanediol dehydrogenase / diacetyl reductase: TES1_0121.
Pyruvate => Acetyl-CoA. 2 Reduced ferredoxin + Acetyl-CoA + CO2 + 2 H+ <=> 2 Oxidized ferredoxin + Pyruvate + CoA (R01196, EC 1.2.7.1, 1.2.7.11). Catalysed by pyruvate ferredoxin oxidoreductase alpha subunit: TES1_1550; pyruvate ferredoxin oxidoreductase beta subunit: TES1_1549; pyruvate ferredoxin oxidoreductase delta subunit: TES1_1551; 2-oxoglutarate/2-oxoacid ferredoxin oxidoreductase subunit alpha: TES1_0420, TES1_0658, TES1_0661; 2-oxoglutarate/2-oxoacid ferredoxin oxidoreductase subunit beta: TES1_0421, TES1_0657, TES1_0660; 2-oxoisovalerate/pyruvate ferredoxin oxidoreductase gamma subunit: TES1_1555.
Maleic acid <=> Fumarate (R01087, EC 5.2.1.1). Catalysed by maleate isomerase: TES1_1219.
Glutaconyl-1-CoA => Crotonoyl-CoA. Glutaconyl-1-CoA <=> Crotonoyl-CoA + CO2 (R03028, EC 1.3.8.6, 7.2.4.5). Catalysed by carboxybiotin decarboxylase: TES1_0182; glutaconyl-CoA/methylmalonyl-CoA decarboxylase subunit gamma: TES1_0181; glutaconyl-CoA/methylmalonyl-CoA decarboxylase subunit delta: TES1_0180.
meso-2,3-Butanediol <=> (S)-Acetoin. meso-2,3-Butanediol + NAD+ <=> (S)-Acetoin + NADH + H+ (R10504, EC 1.1.1.-). Catalysed by (R,R)-butanediol dehydrogenase / meso-butanediol dehydrogenase / diacetyl reductase: TES1_0121.
